A KEGG organism pathway
Organism: Cyprinodon variegatus (sheepshead minnow) (Eukaryotes > Animals > Fishes > other Teleostei)
Projected from a reference pathway through KEGG orthologs, so not all of it need apply to this organism.

## Interactions and regulation (reference wiring, genes placed by orthology)
pex1 is linked to pex6 (relation type not given).
pex6 is linked to pex26 (relation type not given).
pex7/107081009 [PEX7] is linked to pex5/107100351 [PEX5]/107096035 [PEX5] (relation type not given).
pex5/107100351 [PEX5]/107096035 [PEX5] is linked to pex14 (relation type not given).
pex13 is linked to pex14 (relation type not given).

## Genes
pex16 (107098857): peroxisomal biogenesis factor 16 [K13335]
pex3 (107103998): peroxisomal biogenesis factor 3 [K13336]
pex19 (107100877): peroxisomal biogenesis factor 19 [K13337]
107080916: uncharacterized protein LOC107080916 [K05677; EC 7.6.2.4]
pex1 (107083293): peroxisome biogenesis factor 1 isoform X1 [K13338; EC 3.6.4.-]
pex6 (107088643): LOW QUALITY PROTEIN: peroxisome biogenesis factor 6 [K13339; EC 3.6.4.-]
pex26 (107095912): peroxisome assembly protein 26 [K13340]
pex7 (107080807): peroxisomal targeting signal 2 receptor-like [K13341]
107081009: peroxisomal targeting signal 2 receptor-like isoform X1 [K13341]
107100351: PEX5-related protein-like [K13342]
pex5 (107082249): peroxisomal biogenesis factor 5 isoform X1 [K13342]
107096035: PEX5-related protein-like isoform X1 [K13342]
pex14 (107086897): peroxisomal membrane protein PEX14 [K13343]
pex13 (107081740): peroxisome biogenesis factor 13 [K13344]
pex12 (107097743): peroxisome assembly protein 12 [K13345]
pex10 (107097450): peroxisome biogenesis factor 10 [K13346; EC 2.3.2.27]
pex2 (107093932): peroxisome biogenesis factor 2 isoform X1 [K06664; EC 2.3.2.27, 2.3.2.36]
pxmp2 (107097257): peroxisomal membrane protein 2 [K13347]
mpv17 (107083514): protein Mpv17 [K13348]
mpv17l2 (107088253): mpv17-like protein 2 [K13348]
mpv17l (107096614): mpv17-like protein [K13349]
rpl18 (107088803): 60S ribosomal protein L18 isoform X1 [K13349]
107087695: mpv17-like protein [K13349]
pxmp4 (107103453): peroxisomal membrane protein 4 [K13350]
pex11a (107100585): peroxisomal membrane protein 11A-like [K13351]
pex11b (107087964): peroxisomal membrane protein 11B [K13352]
pex11g (107096977): peroxisomal membrane protein 11C [K13353]
107093522: peroxisomal membrane protein PMP34-like [K13354]
slc25a17l (107092520): peroxisomal membrane protein PMP34-like [K13354]
hacl1 (107103875): 2-hydroxyacyl-CoA lyase 1 [K12261; EC 4.1.2.63]
107088954: alpha-methylacyl-CoA racemase-like [K01796; EC 5.1.99.4]
107085808: alpha-methylacyl-CoA racemase-like [K01796; EC 5.1.99.4]
phyh (107096226): phytanoyl-CoA dioxygenase, peroxisomal [K00477; EC 1.14.11.18]
acox3 (107104334): peroxisomal acyl-coenzyme A oxidase 3 [K00232; EC 1.3.3.6]
acox1 (107100572): peroxisomal acyl-coenzyme A oxidase 1 isoform X1 [K00232; EC 1.3.3.6]
hsd17b4 (107086311): peroxisomal multifunctional enzyme type 2 [K12405; EC 1.1.1.-, 4.2.1.107, 4.2.1.119]
scp2a (107083609): non-specific lipid-transfer protein [K08764; EC 2.3.1.176]
107083302: acyl-coenzyme A thioesterase 1-like [K00659; EC 2.3.1.65, 3.1.2.27, 3.1.2.2]
ehhadh (107087127): peroxisomal bifunctional enzyme [K07514; EC 4.2.1.17, 1.1.1.35, 5.3.3.8]
acaa1 (107094433): 3-ketoacyl-CoA thiolase, peroxisomal [K07513; EC 2.3.1.16]
decr2 (107084994): peroxisomal 2,4-dienoyl-CoA reductase isoform X1 [K13237; EC 1.3.1.124]
ech1 (107092492): delta(3,5)-Delta(2,4)-dienoyl-CoA isomerase, mitochondrial isoform X1 [K12663; EC 5.3.3.21]
abcd1 (107099844): ATP-binding cassette sub-family D member 1-like [K05675; EC 7.6.2.4]
107099036: ATP-binding cassette sub-family D member 2-like [K05676; EC 7.6.2.4]
abcd4 (107083652): ATP-binding cassette sub-family D member 4 isoform X1 [K05678; EC 7.6.2.8]
slc27a2 (107085330): very long-chain acyl-CoA synthetase [K08746; EC 6.2.1.-, 6.2.1.3]
zgc:158482 (107085357): very long-chain acyl-CoA synthetase-like [K08746; EC 6.2.1.-, 6.2.1.3]
107087410: very long-chain acyl-CoA synthetase-like [K08746; EC 6.2.1.-, 6.2.1.3]
acsl2 (107093877): long-chain-fatty-acid--CoA ligase 1-like [K01897; EC 6.2.1.3]
107089734: long-chain-fatty-acid--CoA ligase 4-like [K01897; EC 6.2.1.3]
acsl5 (107093006): long-chain-fatty-acid--CoA ligase 5 [K01897; EC 6.2.1.3]
acsl3b (107087285): long-chain-fatty-acid--CoA ligase 3-like [K01897; EC 6.2.1.3]
acsl1a (107091132): long-chain-fatty-acid--CoA ligase 1 isoform X1 [K01897; EC 6.2.1.3]
107094155: long-chain-fatty-acid--CoA ligase 1-like [K01897; EC 6.2.1.3]
acsl3 (107104142): long-chain-fatty-acid--CoA ligase 3 [K01897; EC 6.2.1.3]
acsl6 (107104927): long-chain-fatty-acid--CoA ligase 6 isoform X1 [K01897; EC 6.2.1.3]
pecr (107086832): peroxisomal trans-2-enoyl-CoA reductase-like [K07753; EC 1.3.1.38]
eci2 (107103350): enoyl-CoA delta isomerase 2, mitochondrial [K13239; EC 5.3.3.8]
nudt7 (107103851): peroxisomal coenzyme A diphosphatase NUDT7 isoform X1 [K17879; EC 3.6.1.77]
nudt12 (107084628): peroxisomal NADH pyrophosphatase NUDT12 [K03426; EC 3.6.1.22]
nudt13 (107100493): nucleoside diphosphate-linked moiety X motif 13 [K03426; EC 3.6.1.22]
nudt19 (107086929): nucleoside diphosphate-linked moiety X motif 19 [K13355; EC 3.6.1.77]
acot8 (107093191): LOW QUALITY PROTEIN: acyl-coenzyme A thioesterase 8 [K11992; EC 3.1.2.27]
cratb (107086174): carnitine O-acetyltransferase-like [K00624; EC 2.3.1.7]
zgc:154046 (107099579): carnitine O-acetyltransferase-like [K00624; EC 2.3.1.7]
crata (107098859): carnitine O-acetyltransferase-like isoform X1 [K00624; EC 2.3.1.7]
crot (107096303): peroxisomal carnitine O-octanoyltransferase [K05940; EC 2.3.1.137]
mlycd (107084287): malonyl-CoA decarboxylase, mitochondrial [K01578; EC 4.1.1.9]
gnpat (107082867): dihydroxyacetone phosphate acyltransferase [K00649; EC 2.3.1.42]
gnpat2 (107082868): dihydroxyacetone phosphate acyltransferase-like [K00649; EC 2.3.1.42]
agps (107082051): alkyldihydroxyacetonephosphate synthase, peroxisomal [K00803; EC 2.5.1.26]
far1 (107098029): fatty acyl-CoA reductase 2 isoform X1 [K13356; EC 1.2.1.84]
mvk (107097250): mevalonate kinase [K00869; EC 2.7.1.36]
pmvk (107095271): phosphomevalonate kinase [K13273; EC 2.7.4.2]
agxta (107082426): serine--pyruvate aminotransferase, mitochondrial-like [K00830; EC 2.6.1.44, 2.6.1.45, 2.6.1.51]
agxtb (107083359): serine--pyruvate aminotransferase [K00830; EC 2.6.1.44, 2.6.1.45, 2.6.1.51]
dao (107091246): D-amino-acid oxidase [K00273; EC 1.4.3.3]
ddo (107091598): D-aspartate oxidase [K00272; EC 1.4.3.1]
107087967: isocitrate dehydrogenase [NADP], mitochondrial-like [K00031; EC 1.1.1.42]
idh2 (107100590): isocitrate dehydrogenase [NADP], mitochondrial [K00031; EC 1.1.1.42]
idh1 (107104998): isocitrate dehydrogenase [NADP] cytoplasmic [K00031; EC 1.1.1.42]
paox (107086571): peroxisomal N(1)-acetyl-spermine/spermidine oxidase [K00308; EC 1.5.3.13]
107086572: peroxisomal N(1)-acetyl-spermine/spermidine oxidase-like [K00308; EC 1.5.3.13]
pipox (107093112): peroxisomal sarcosine oxidase [K00306; EC 1.5.3.1, 1.5.3.7]
hmgcl (107098947): hydroxymethylglutaryl-CoA lyase, mitochondrial [K01640; EC 4.1.3.4]
hmgcll1 (107084588): 3-hydroxymethyl-3-methylglutaryl-CoA lyase, cytoplasmic [K01640; EC 4.1.3.4]
hao1 (107100327): hydroxyacid oxidase 1 [K11517; EC 1.1.3.15]
hao2 (107097767): hydroxyacid oxidase 2 isoform X1 [K11517; EC 1.1.3.15]
cat (107093610): catalase [K03781; EC 1.11.1.6]
prdx5 (107082563): peroxiredoxin-5, mitochondrial [K11187; EC 1.11.1.24]
sod1 (107087929): superoxide dismutase [Cu-Zn] [K04565; EC 1.15.1.1]
sod2 (107081429): superoxide dismutase [Mn], mitochondrial [K04564; EC 1.15.1.1]
prdx1 (107083617): peroxiredoxin-1 [K13279; EC 1.11.1.24]
prdx2 (107096609): peroxiredoxin-2 [K13279; EC 1.11.1.24]
ephx2 (107096825): bifunctional epoxide hydrolase 2 [K08726; EC 3.3.2.10, 3.1.3.76]
gstk1 (107082175): glutathione S-transferase kappa 1 isoform X1 [K13299; EC 2.5.1.18]
xdh (107104320): xanthine dehydrogenase/oxidase [K00106; EC 1.17.1.4, 1.17.3.2]
dhrs4 (107102491): dehydrogenase/reductase SDR family member 4-like [K11147; EC 1.1.-.-]

This pathway is Peroxisome - Cyprinodon variegatus (sheepshead minnow).
KEGG pathway cvg04146
Class: Cellular Processes > Transport and catabolism

Peroxisomes are essential organelles that play a key role in redox signalling and lipid homeostasis. They contribute to many crucial metabolic processes such as fatty acid oxidation, biosynthesis of ether lipids and free radical detoxification. The biogenesis of peroxisomes starts with the early peroxins PEX3, PEX16 and PEX19 and proceeds via several steps. The import of membrane proteins into peroxisomes needs PEX19 for recognition, targeting and insertion via docking at PEX3. Matrix proteins in the cytosol are recognized by peroxisomal targeting signals (PTS) and transported to the docking complex at the peroxisomal membrane. Peroxisomes' deficiencies lead to severe and often fatal inherited peroxisomal disorders (PD). PDs are usually classified in two groups. The first group is disorders of peroxisome biogenesis which include Zellweger syndrome, and the second group is single peroxisomal enzyme deficiencies.

## Related pathways
Fatty acid degradation; Primary bile acid biosynthesis; Purine metabolism; Glycerophospholipid metabolism; Ether lipid metabolism; Retinol metabolism; Terpenoid backbone biosynthesis; PPAR signaling pathway
